Pool reactions in Haemonchus contortus (part 1 of 2)
Subsystem of Haecon_GEMv07 (haecon-GEM), a genome-scale metabolic model of Haemonchus contortus. It holds 46 reactions and 3 genes.

1. 1-acylglycerol acylhydrolase
   1-acylglycerol-VLDL pool + H2O => glycerol + fatty acid-VLDL pool  (cytosol)
   Genes: V3C99_016068

2. MAR00011
   0.5 fatty acid-chylomicron pool + 0.5 fatty acid-VLDL pool => fatty acid-uptake pool  (extracellular)

3. MAR00012
   fatty acid-uptake pool => 0.0001 (10Z)-heptadecenoic acid + 0.0001 (11Z,14Z)-eicosadienoic acid + 0.0001 (11Z,14Z,17Z)-eicosatrienoic acid + 0.0001 (13Z)-eicosenoic acid + 0.0001 (13Z)-octadecenoic acid + 0.0001 (13Z,16Z)-docosadienoic acid + 0.0001 (4Z,7Z,10Z,13Z,16Z)-DPA + 0.0001 (6Z,9Z)-octadecadienoic acid + 0.0001 (6Z,9Z,12Z,15Z,18Z)-TPA + 0.0001 (6Z,9Z,12Z,15Z,18Z,21Z)-THA + 0.0001 (7Z)-octadecenoic acid + 0.0001 (7Z)-tetradecenoic acid + 0.0001 (9E)-tetradecenoic acid + 0.0001 (9Z,12Z,15Z,18Z)-TTA + 0.0001 (9Z,12Z,15Z,18Z,21Z)-TPA + 0.0001 10,13,16,19-docosatetraenoic acid + 0.0001 10,13,16-docosatriynoic acid + 0.0001 12,15,18,21-tetracosatetraenoic acid + 0.0001 13,16,19-docosatrienoic acid + 0.0001 7-palmitoleic acid + 0.0001 8,11-eicosadienoic acid + 0.0001 9-eicosenoic acid + 0.0001 9-heptadecylenic acid + 0.0001 adrenic acid + 0.0082 arachidonate + 0.0001 behenic acid + 0.0001 cerotic acid + 0.0001 cis-cetoleic acid + 0.0001 cis-erucic acid + 0.0001 cis-gondoic acid + 0.0001 cis-vaccenic acid + 0.0041 DHA + 0.002 dihomo-gamma-linolenate + 0.0001 DPA + 0.0001 eicosanoate + 0.0001 elaidate + 0.001 EPA + 0.0001 gamma-linolenate + 0.0001 heneicosanoic acid + 0.0001 lauric acid + 0.0001 lignocerate + 0.1535 linoleate + 0.0092 linolenate + 0.0001 margaric acid + 0.0001 mead acid + 0.0338 myristic acid + 0.0001 nervonic acid + 0.0001 nonadecylic acid + 0.3837 oleate + 0.0001 omega-3-arachidonic acid + 0.3015 palmitate + 0.0522 palmitolate + 0.0001 pentadecylic acid + 0.0001 physeteric acid + 0.046 stearate + 0.0001 stearidonic acid + 0.0001 tricosanoic acid + 0.0001 tridecylic acid + 0.0001 ximenic acid  (extracellular)

4. MAR00477
   2 bile-PC pool + PC-LD pool + PE-LD pool => phospholipids extracellular pool  (extracellular)

5. MAR00685
   fatty acid-LD-TG1 pool (liver tissue) => 0.0001 (10Z)-heptadecenoic acid + 0.0001 (11Z,14Z)-eicosadienoic acid + 0.0001 (11Z,14Z,17Z)-eicosatrienoic acid + 0.0001 (13Z)-eicosenoic acid + 0.0001 (13Z)-octadecenoic acid + 0.0001 (13Z,16Z)-docosadienoic acid + 0.0001 (4Z,7Z,10Z,13Z,16Z)-DPA + 0.0001 (6Z,9Z)-octadecadienoic acid + 0.0001 (6Z,9Z,12Z,15Z,18Z)-TPA + 0.0001 (6Z,9Z,12Z,15Z,18Z,21Z)-THA + 0.0001 (7Z)-octadecenoic acid + 0.0001 (7Z)-tetradecenoic acid + 0.0001 (9E)-tetradecenoic acid + 0.0001 (9Z,12Z,15Z,18Z)-TTA + 0.0001 (9Z,12Z,15Z,18Z,21Z)-TPA + 0.0001 10,13,16,19-docosatetraenoic acid + 0.0001 10,13,16-docosatriynoic acid + 0.0001 12,15,18,21-tetracosatetraenoic acid + 0.0001 13,16,19-docosatrienoic acid + 0.0001 7-palmitoleic acid + 0.0001 8,11-eicosadienoic acid + 0.0001 9-eicosenoic acid + 0.0001 9-heptadecylenic acid + 0.0001 adrenic acid + 0.0024 arachidonate + 0.0001 behenic acid + 0.0001 cerotic acid + 0.0001 cis-cetoleic acid + 0.0001 cis-erucic acid + 0.0001 cis-gondoic acid + 0.0208 cis-vaccenic acid + 0.0005 DHA + 0.0013 dihomo-gamma-linolenate + 0.0017 DPA + 0.0001 eicosanoate + 0.0001 elaidate + 0.0013 EPA + 0.0048 gamma-linolenate + 0.0001 heneicosanoic acid + 0.0001 lauric acid + 0.0001 lignocerate + 0.0741 linoleate + 0.0037 linolenate + 0.0001 margaric acid + 0.0001 mead acid + 0.0096 myristic acid + 0.0001 nervonic acid + 0.0001 nonadecylic acid + 0.122 oleate + 0.0001 omega-3-arachidonic acid + 0.64 palmitate + 0.0286 palmitolate + 0.0001 pentadecylic acid + 0.0001 physeteric acid + 0.082 stearate + 0.0028 stearidonic acid + 0.0001 tricosanoic acid + 0.0001 tridecylic acid + 0.0001 ximenic acid  (cytosol)
   Evidence: PMID 16137923

6. MAR00688
   fatty acid-LD-PC pool (liver tissue) <=> 0.0005 (10Z)-heptadecenoic acid + 0.0005 (11Z,14Z)-eicosadienoic acid + 0.0005 (11Z,14Z,17Z)-eicosatrienoic acid + 0.0005 (13Z)-eicosenoic acid + 0.0005 (13Z)-octadecenoic acid + 0.0005 (13Z,16Z)-docosadienoic acid + 0.0039 (4Z,7Z,10Z,13Z,16Z)-DPA + 0.0005 (6Z,9Z)-octadecadienoic acid + 0.0005 (6Z,9Z,12Z,15Z,18Z)-TPA + 0.0005 (6Z,9Z,12Z,15Z,18Z,21Z)-THA + 0.0005 (7Z)-octadecenoic acid + 0.0005 (7Z)-tetradecenoic acid + 0.0005 (9E)-tetradecenoic acid + 0.0005 (9Z,12Z,15Z,18Z)-TTA + 0.0005 (9Z,12Z,15Z,18Z,21Z)-TPA + 0.0005 10,13,16,19-docosatetraenoic acid + 0.0005 10,13,16-docosatriynoic acid + 0.0005 12,15,18,21-tetracosatetraenoic acid + 0.0005 13,16,19-docosatrienoic acid + 0.0005 7-palmitoleic acid + 0.0005 8,11-eicosadienoic acid + 0.0005 9-eicosenoic acid + 0.0005 9-heptadecylenic acid + 0.0011 adrenic acid + 0.0709 arachidonate + 0.0005 behenic acid + 0.0005 cerotic acid + 0.0005 cis-cetoleic acid + 0.0005 cis-erucic acid + 0.0005 cis-gondoic acid + 0.0271 cis-vaccenic acid + 0.0252 DHA + 0.0228 dihomo-gamma-linolenate + 0.0056 DPA + 0.0005 eicosanoate + 0.0005 elaidate + 0.0109 EPA + 0.0036 gamma-linolenate + 0.0005 heneicosanoic acid + 0.0005 lauric acid + 0.0005 lignocerate + 0.2479 linoleate + 0.0047 linolenate + 0.0005 margaric acid + 0.0005 mead acid + 0.0054 myristic acid + 0.0005 nervonic acid + 0.0005 nonadecylic acid + 0.1143 oleate + 0.0178 omega-3-arachidonic acid + 0.2781 palmitate + 0.0105 palmitolate + 0.0005 pentadecylic acid + 0.0005 physeteric acid + 0.1271 stearate + 0.0026 stearidonic acid + 0.0005 tricosanoic acid + 0.0005 tridecylic acid + 0.0005 ximenic acid  (cytosol)
   Evidence: PMID 16137923

7. MAR00692
   fatty acid-LD-SM pool (liver tissue) <=> 0.002 (10Z)-heptadecenoic acid + 0.002 (11Z,14Z)-eicosadienoic acid + 0.002 (11Z,14Z,17Z)-eicosatrienoic acid + 0.002 (13Z)-eicosenoic acid + 0.002 (13Z)-octadecenoic acid + 0.002 (13Z,16Z)-docosadienoic acid + 0.002 (4Z,7Z,10Z,13Z,16Z)-DPA + 0.002 (6Z,9Z)-octadecadienoic acid + 0.002 (6Z,9Z,12Z,15Z,18Z)-TPA + 0.002 (6Z,9Z,12Z,15Z,18Z,21Z)-THA + 0.002 (7Z)-octadecenoic acid + 0.002 (7Z)-tetradecenoic acid + 0.002 (9E)-tetradecenoic acid + 0.002 (9Z,12Z,15Z,18Z)-TTA + 0.002 (9Z,12Z,15Z,18Z,21Z)-TPA + 0.002 10,13,16,19-docosatetraenoic acid + 0.002 10,13,16-docosatriynoic acid + 0.002 12,15,18,21-tetracosatetraenoic acid + 0.002 13,16,19-docosatrienoic acid + 0.002 7-palmitoleic acid + 0.002 8,11-eicosadienoic acid + 0.002 9-eicosenoic acid + 0.002 9-heptadecylenic acid + 0.002 adrenic acid + 0.0136 arachidonate + 0.002 behenic acid + 0.002 cerotic acid + 0.002 cis-cetoleic acid + 0.002 cis-erucic acid + 0.002 cis-gondoic acid + 0.0453 cis-vaccenic acid + 0.003 DHA + 0.002 dihomo-gamma-linolenate + 0.002 DPA + 0.002 eicosanoate + 0.002 elaidate + 0.0068 EPA + 0.002 gamma-linolenate + 0.002 heneicosanoic acid + 0.002 lauric acid + 0.002 lignocerate + 0.025 linoleate + 0.0075 linolenate + 0.002 margaric acid + 0.002 mead acid + 0.011 myristic acid + 0.002 nervonic acid + 0.002 nonadecylic acid + 0.061 oleate + 0.002 omega-3-arachidonic acid + 0.557 palmitate + 0.0358 palmitolate + 0.002 pentadecylic acid + 0.002 physeteric acid + 0.138 stearate + 0.002 stearidonic acid + 0.002 tricosanoic acid + 0.002 tridecylic acid + 0.002 ximenic acid  (cytosol)
   Evidence: PMID 16137923

8. Fatty acid pool formation and breakdown
   fatty acid pool <=> 0.0004 (10Z)-heptadecenoic acid + 0.0004 (11Z,14Z)-eicosadienoic acid + 0.0004 (11Z,14Z,17Z)-eicosatrienoic acid + 0.0004 (13Z)-eicosenoic acid + 0.0004 (13Z)-octadecenoic acid + 0.0004 (13Z,16Z)-docosadienoic acid + 0.0038 (4Z,7Z,10Z,13Z,16Z)-DPA + 0.0004 (6Z,9Z)-octadecadienoic acid + 0.0004 (6Z,9Z,12Z,15Z,18Z)-TPA + 0.0004 (6Z,9Z,12Z,15Z,18Z,21Z)-THA + 0.0004 (7Z)-octadecenoic acid + 0.0004 (7Z)-tetradecenoic acid + 0.0004 (9E)-tetradecenoic acid + 0.0004 (9Z,12Z,15Z,18Z)-TTA + 0.0004 (9Z,12Z,15Z,18Z,21Z)-TPA + 0.0004 10,13,16,19-docosatetraenoic acid + 0.0004 10,13,16-docosatriynoic acid + 0.0004 12,15,18,21-tetracosatetraenoic acid + 0.0004 13,16,19-docosatrienoic acid + 0.0004 7-palmitoleic acid + 0.0004 8,11-eicosadienoic acid + 0.0004 9-eicosenoic acid + 0.0004 9-heptadecylenic acid + 0.0014 adrenic acid + 0.1083 arachidonate + 0.0004 behenic acid + 0.0004 cerotic acid + 0.0004 cis-cetoleic acid + 0.0004 cis-erucic acid + 0.0004 cis-gondoic acid + 0.025 cis-vaccenic acid + 0.0278 DHA + 0.0215 dihomo-gamma-linolenate + 0.0059 DPA + 0.0004 eicosanoate + 0.0004 elaidate + 0.0116 EPA + 0.0029 gamma-linolenate + 0.0004 heneicosanoic acid + 0.0004 lauric acid + 0.0004 lignocerate + 0.1915 linoleate + 0.0084 linolenate + 0.0004 margaric acid + 0.0004 mead acid + 0.0133 myristic acid + 0.0004 nervonic acid + 0.0004 nonadecylic acid + 0.1545 oleate + 0.0115 omega-3-arachidonic acid + 0.222 palmitate + 0.0219 palmitolate + 0.0004 pentadecylic acid + 0.0004 physeteric acid + 0.1498 stearate + 0.0025 stearidonic acid + 0.0004 tricosanoic acid + 0.0004 tridecylic acid + 0.0004 ximenic acid  (cytosol)

9. MAR00686
   fatty acid-LD-TG2 pool (liver tissue) => 0.0001 (10Z)-heptadecenoic acid + 0.0001 (11Z,14Z)-eicosadienoic acid + 0.0001 (11Z,14Z,17Z)-eicosatrienoic acid + 0.0001 (13Z)-eicosenoic acid + 0.0001 (13Z)-octadecenoic acid + 0.0001 (13Z,16Z)-docosadienoic acid + 0.0016 (4Z,7Z,10Z,13Z,16Z)-DPA + 0.0001 (6Z,9Z)-octadecadienoic acid + 0.0001 (6Z,9Z,12Z,15Z,18Z)-TPA + 0.0001 (6Z,9Z,12Z,15Z,18Z,21Z)-THA + 0.0001 (7Z)-octadecenoic acid + 0.0001 (7Z)-tetradecenoic acid + 0.0001 (9E)-tetradecenoic acid + 0.0001 (9Z,12Z,15Z,18Z)-TTA + 0.0001 (9Z,12Z,15Z,18Z,21Z)-TPA + 0.0001 10,13,16,19-docosatetraenoic acid + 0.0001 10,13,16-docosatriynoic acid + 0.0001 12,15,18,21-tetracosatetraenoic acid + 0.0001 13,16,19-docosatrienoic acid + 0.0001 7-palmitoleic acid + 0.0001 8,11-eicosadienoic acid + 0.0001 9-eicosenoic acid + 0.0001 9-heptadecylenic acid + 0.0032 adrenic acid + 0.0521 arachidonate + 0.0001 behenic acid + 0.0001 cerotic acid + 0.0001 cis-cetoleic acid + 0.0001 cis-erucic acid + 0.0001 cis-gondoic acid + 0.0217 cis-vaccenic acid + 0.0081 DHA + 0.0023 dihomo-gamma-linolenate + 0.0018 DPA + 0.0001 eicosanoate + 0.0001 elaidate + 0.0003 EPA + 0.003 gamma-linolenate + 0.0001 heneicosanoic acid + 0.0001 lauric acid + 0.0001 lignocerate + 0.281 linoleate + 0.0119 linolenate + 0.0001 margaric acid + 0.0001 mead acid + 0.0024 myristic acid + 0.0001 nervonic acid + 0.0001 nonadecylic acid + 0.4226 oleate + 0.0001 omega-3-arachidonic acid + 0.12 palmitate + 0.0229 palmitolate + 0.0001 pentadecylic acid + 0.0001 physeteric acid + 0.0384 stearate + 0.0025 stearidonic acid + 0.0001 tricosanoic acid + 0.0001 tridecylic acid + 0.0001 ximenic acid  (cytosol)
   Evidence: PMID 16137923

10. MAR00687
   fatty acid-LD-TG3 pool (liver tissue) => 0.0001 (10Z)-heptadecenoic acid + 0.0001 (11Z,14Z)-eicosadienoic acid + 0.0001 (11Z,14Z,17Z)-eicosatrienoic acid + 0.0001 (13Z)-eicosenoic acid + 0.0001 (13Z)-octadecenoic acid + 0.0001 (13Z,16Z)-docosadienoic acid + 0.0011 (4Z,7Z,10Z,13Z,16Z)-DPA + 0.0001 (6Z,9Z)-octadecadienoic acid + 0.0001 (6Z,9Z,12Z,15Z,18Z)-TPA + 0.0001 (6Z,9Z,12Z,15Z,18Z,21Z)-THA + 0.0001 (7Z)-octadecenoic acid + 0.0001 (7Z)-tetradecenoic acid + 0.0001 (9E)-tetradecenoic acid + 0.0001 (9Z,12Z,15Z,18Z)-TTA + 0.0001 (9Z,12Z,15Z,18Z,21Z)-TPA + 0.0001 10,13,16,19-docosatetraenoic acid + 0.0001 10,13,16-docosatriynoic acid + 0.0001 12,15,18,21-tetracosatetraenoic acid + 0.0001 13,16,19-docosatrienoic acid + 0.0001 7-palmitoleic acid + 0.0001 8,11-eicosadienoic acid + 0.0001 9-eicosenoic acid + 0.0001 9-heptadecylenic acid + 0.0022 adrenic acid + 0.0264 arachidonate + 0.0001 behenic acid + 0.0001 cerotic acid + 0.0001 cis-cetoleic acid + 0.0001 cis-erucic acid + 0.0001 cis-gondoic acid + 0.0194 cis-vaccenic acid + 0.0221 DHA + 0.0141 dihomo-gamma-linolenate + 0.0038 DPA + 0.0001 eicosanoate + 0.0001 elaidate + 0.0035 EPA + 0.0081 gamma-linolenate + 0.0001 heneicosanoic acid + 0.0001 lauric acid + 0.0001 lignocerate + 0.278 linoleate + 0.0023 linolenate + 0.0001 margaric acid + 0.0001 mead acid + 0.003 myristic acid + 0.0001 nervonic acid + 0.0001 nonadecylic acid + 0.4519 oleate + 0.0001 omega-3-arachidonic acid + 0.0849 palmitate + 0.014 palmitolate + 0.0001 pentadecylic acid + 0.0001 physeteric acid + 0.0584 stearate + 0.0026 stearidonic acid + 0.0001 tricosanoic acid + 0.0001 tridecylic acid + 0.0001 ximenic acid  (cytosol)
   Evidence: PMID 16137923

11. MAR00689
   fatty acid-LD-PE pool (liver tissue) => 0.0005 (10Z)-heptadecenoic acid + 0.0005 (11Z,14Z)-eicosadienoic acid + 0.0005 (11Z,14Z,17Z)-eicosatrienoic acid + 0.0005 (13Z)-eicosenoic acid + 0.0005 (13Z)-octadecenoic acid + 0.0005 (13Z,16Z)-docosadienoic acid + 0.0052 (4Z,7Z,10Z,13Z,16Z)-DPA + 0.0005 (6Z,9Z)-octadecadienoic acid + 0.0005 (6Z,9Z,12Z,15Z,18Z)-TPA + 0.0005 (6Z,9Z,12Z,15Z,18Z,21Z)-THA + 0.0005 (7Z)-octadecenoic acid + 0.0005 (7Z)-tetradecenoic acid + 0.0005 (9E)-tetradecenoic acid + 0.0005 (9Z,12Z,15Z,18Z)-TTA + 0.0005 (9Z,12Z,15Z,18Z,21Z)-TPA + 0.0005 10,13,16,19-docosatetraenoic acid + 0.0005 10,13,16-docosatriynoic acid + 0.0005 12,15,18,21-tetracosatetraenoic acid + 0.0005 13,16,19-docosatrienoic acid + 0.0005 7-palmitoleic acid + 0.0005 8,11-eicosadienoic acid + 0.0005 9-eicosenoic acid + 0.0005 9-heptadecylenic acid + 0.0007 adrenic acid + 0.2125 arachidonate + 0.0005 behenic acid + 0.0005 cerotic acid + 0.0005 cis-cetoleic acid + 0.0005 cis-erucic acid + 0.0005 cis-gondoic acid + 0.0285 cis-vaccenic acid + 0.0459 DHA + 0.0411 dihomo-gamma-linolenate + 0.0067 DPA + 0.0005 eicosanoate + 0.0005 elaidate + 0.0221 EPA + 0.0011 gamma-linolenate + 0.0005 heneicosanoic acid + 0.0005 lauric acid + 0.0005 lignocerate + 0.1312 linoleate + 0.0166 linolenate + 0.0005 margaric acid + 0.0005 mead acid + 0.0319 myristic acid + 0.0005 nervonic acid + 0.0005 nonadecylic acid + 0.0619 oleate + 0.0163 omega-3-arachidonic acid + 0.1243 palmitate + 0.0327 palmitolate + 0.0005 pentadecylic acid + 0.0005 physeteric acid + 0.1983 stearate + 0.0025 stearidonic acid + 0.0005 tricosanoic acid + 0.0005 tridecylic acid + 0.0005 ximenic acid  (cytosol)
   Evidence: PMID 16137923

12. MAR00690
   fatty acid-LD-PS pool (liver tissue) => 0.0005 (10Z)-heptadecenoic acid + 0.0005 (11Z,14Z)-eicosadienoic acid + 0.0005 (11Z,14Z,17Z)-eicosatrienoic acid + 0.0005 (13Z)-eicosenoic acid + 0.0005 (13Z)-octadecenoic acid + 0.0005 (13Z,16Z)-docosadienoic acid + 0.0055 (4Z,7Z,10Z,13Z,16Z)-DPA + 0.0005 (6Z,9Z)-octadecadienoic acid + 0.0005 (6Z,9Z,12Z,15Z,18Z)-TPA + 0.0005 (6Z,9Z,12Z,15Z,18Z,21Z)-THA + 0.0005 (7Z)-octadecenoic acid + 0.0005 (7Z)-tetradecenoic acid + 0.0005 (9E)-tetradecenoic acid + 0.0005 (9Z,12Z,15Z,18Z)-TTA + 0.0005 (9Z,12Z,15Z,18Z,21Z)-TPA + 0.0005 10,13,16,19-docosatetraenoic acid + 0.0005 10,13,16-docosatriynoic acid + 0.0005 12,15,18,21-tetracosatetraenoic acid + 0.0005 13,16,19-docosatrienoic acid + 0.0005 7-palmitoleic acid + 0.0005 8,11-eicosadienoic acid + 0.0005 9-eicosenoic acid + 0.0005 9-heptadecylenic acid + 0.0043 adrenic acid + 0.2005 arachidonate + 0.0005 behenic acid + 0.0005 cerotic acid + 0.0005 cis-cetoleic acid + 0.0005 cis-erucic acid + 0.0005 cis-gondoic acid + 0.0131 cis-vaccenic acid + 0.0931 DHA + 0.0089 dihomo-gamma-linolenate + 0.0329 DPA + 0.0005 eicosanoate + 0.0005 elaidate + 0.0286 EPA + 0.0011 gamma-linolenate + 0.0005 heneicosanoic acid + 0.0005 lauric acid + 0.0005 lignocerate + 0.0177 linoleate + 0.0035 linolenate + 0.0005 margaric acid + 0.0005 mead acid + 0.0055 myristic acid + 0.0005 nervonic acid + 0.0005 nonadecylic acid + 0.0323 oleate + 0.0174 omega-3-arachidonic acid + 0.0337 palmitate + 0.0058 palmitolate + 0.0005 pentadecylic acid + 0.0005 physeteric acid + 0.4731 stearate + 0.0025 stearidonic acid + 0.0005 tricosanoic acid + 0.0005 tridecylic acid + 0.0005 ximenic acid  (cytosol)
   Evidence: PMID 16137923

13. MAR00691
   fatty acid-LD-PI pool (liver tissue) => 0.0005 (10Z)-heptadecenoic acid + 0.0005 (11Z,14Z)-eicosadienoic acid + 0.0005 (11Z,14Z,17Z)-eicosatrienoic acid + 0.0005 (13Z)-eicosenoic acid + 0.0005 (13Z)-octadecenoic acid + 0.0005 (13Z,16Z)-docosadienoic acid + 0.0124 (4Z,7Z,10Z,13Z,16Z)-DPA + 0.0005 (6Z,9Z)-octadecadienoic acid + 0.0005 (6Z,9Z,12Z,15Z,18Z)-TPA + 0.0005 (6Z,9Z,12Z,15Z,18Z,21Z)-THA + 0.0005 (7Z)-octadecenoic acid + 0.0005 (7Z)-tetradecenoic acid + 0.0005 (9E)-tetradecenoic acid + 0.0005 (9Z,12Z,15Z,18Z)-TTA + 0.0005 (9Z,12Z,15Z,18Z,21Z)-TPA + 0.0005 10,13,16,19-docosatetraenoic acid + 0.0005 10,13,16-docosatriynoic acid + 0.0005 12,15,18,21-tetracosatetraenoic acid + 0.0005 13,16,19-docosatrienoic acid + 0.0005 7-palmitoleic acid + 0.0005 8,11-eicosadienoic acid + 0.0005 9-eicosenoic acid + 0.0005 9-heptadecylenic acid + 0.0031 adrenic acid + 0.2118 arachidonate + 0.0005 behenic acid + 0.0005 cerotic acid + 0.0005 cis-cetoleic acid + 0.0005 cis-erucic acid + 0.0005 cis-gondoic acid + 0.0266 cis-vaccenic acid + 0.0269 DHA + 0.0228 dihomo-gamma-linolenate + 0.0101 DPA + 0.0005 eicosanoate + 0.0005 elaidate + 0.0043 EPA + 0.0012 gamma-linolenate + 0.0005 heneicosanoic acid + 0.0005 lauric acid + 0.0005 lignocerate + 0.0678 linoleate + 0.0019 linolenate + 0.0005 margaric acid + 0.0005 mead acid + 0.0056 myristic acid + 0.0005 nervonic acid + 0.0005 nonadecylic acid + 0.136 oleate + 0.0179 omega-3-arachidonic acid + 0.0678 palmitate + 0.0053 palmitolate + 0.0005 pentadecylic acid + 0.0005 physeteric acid + 0.3553 stearate + 0.0027 stearidonic acid + 0.0005 tricosanoic acid + 0.0005 tridecylic acid + 0.0005 ximenic acid  (cytosol)
   Evidence: PMID 16137923

14. MAR01185
   4(R)-hydroxy-dodec-(6Z)-enoate + CoA => (2E)-dodecenoyl-CoA + H+ + O2  (mitochondria)

15. MAR01227
   4(S)-hydroxy-dodec-(6Z)-enoate + CoA => (2E)-dodecenoyl-CoA + H+ + O2  (mitochondria)

16. MAR05233
   HDL remnant => 2 apoA1 + 30 H+ + 90 PC-LD pool + 25 PE-LD pool + 30 PS-LD pool + 75 SM pool  (lysosome)

17. MAR05234
   2 apoA1 + 20 cholesterol + 160 cholesterol-ester pool + 30 H+ + 90 PC-LD pool + 25 PE-LD pool + 30 PS-LD pool + 75 SM pool => HDL  (endoplasmic reticulum)

18. MAR05238
   LDL remnant => 25 2-lysolecithin pool + apoB100 + 110 CDP-diacylglycerol-LD-PI pool + 220 H+ + 425 PC-LD pool + 30 PE-LD pool + 160 SM pool  (lysosome)

19. MAR05239
   25 2-lysolecithin pool + apoB100 + 110 CDP-diacylglycerol-LD-PI pool + 680 cholesterol + 1515 cholesterol-ester pool + 220 H+ + 425 PC-LD pool + 30 PE-LD pool + 160 SM pool => LDL  (endoplasmic reticulum)

20. MAR05243
   VLDL remnant => 165 2-lysolecithin pool + apoB100 + 7 apoE + 500 cholesterol + 1645 cholesterol-ester pool + H+ + 2165 PC-LD pool + 185 PE-LD pool + PI pool + 755 SM pool  (lysosome)

21. cholesterol-ester pool formation and breakdown
   cholesterol-ester pool <=> 0.0004 cholesterol-ester-10,13,16,19-docosa + 0.0004 cholesterol-ester-10,13,16-docosa + 0.0004 cholesterol-ester-10-hepta + 0.0004 cholesterol-ester-11,14,17-eico + 0.0004 cholesterol-ester-11,14-eicosa + 0.0004 cholesterol-ester-11-docose + 0.0004 cholesterol-ester-11-eico + 0.0004 cholesterol-ester-12,15,18,21-tetracosa + 0.0004 cholesterol-ester-13,16,19-doco + 0.0004 cholesterol-ester-13,16-docosa + 0.0004 cholesterol-ester-13-docose + 0.0004 cholesterol-ester-13-eicose + 0.0004 cholesterol-ester-13-octade + 0.0004 cholesterol-ester-15-tetra + 0.0278 cholesterol-ester-4,7,10,13,16,19-doco + 0.0038 cholesterol-ester-4,7,10,13,16-docosa + 0.0116 cholesterol-ester-5,8,11,14,17-eico + 0.0004 cholesterol-ester-5,8,11-eico + 0.0004 cholesterol-ester-5-tetra + 0.0004 cholesterol-ester-6,9,12,15,18,21-tetra + 0.0004 cholesterol-ester-6,9,12,15,18-tetraco + 0.0025 cholesterol-ester-6,9,12,15-octa + 0.0004 cholesterol-ester-6,9-octa + 0.0059 cholesterol-ester-7,10,13,16,19-docosa + 0.0014 cholesterol-ester-7,10,13,16-docosa + 0.0004 cholesterol-ester-7-hexa + 0.0004 cholesterol-ester-7-octade + 0.0004 cholesterol-ester-7-tetrade + 0.0115 cholesterol-ester-8,11,14,17-eico + 0.0004 cholesterol-ester-8,11-eico + 0.0004 cholesterol-ester-9,12,15,18,21-tetra + 0.0004 cholesterol-ester-9,12,15,18-tetraco + 0.0004 cholesterol-ester-9-eicose + 0.0004 cholesterol-ester-9-heptade + 0.0004 cholesterol-ester-9-octa + 0.0004 cholesterol-ester-9-tetrade + 0.1083 cholesterol-ester-arach + 0.025 cholesterol-ester-cis-vac + 0.0215 cholesterol-ester-dihomo-gamma + 0.0004 cholesterol-ester-docosa + 0.0004 cholesterol-ester-eico + 0.0029 cholesterol-ester-gamma-lin + 0.0004 cholesterol-ester-heneico + 0.0004 cholesterol-ester-hepta + 0.0004 cholesterol-ester-hexacosa + 0.0004 cholesterol-ester-hexecose + 0.0004 cholesterol-ester-laur + 0.1915 cholesterol-ester-lin + 0.0084 cholesterol-ester-linolen + 0.0133 cholesterol-ester-myrist + 0.0004 cholesterol-ester-nanode + 0.1545 cholesterol-ester-ol + 0.222 cholesterol-ester-palm + 0.0219 cholesterol-ester-palmn + 0.0004 cholesterol-ester-penta + 0.1498 cholesterol-ester-stea + 0.0004 cholesterol-ester-tetraco + 0.0004 cholesterol-ester-trico + 0.0004 cholesterol-ester-tridec  (lysosome)

22. MAR05244
   165 2-lysolecithin pool + apoB100 + 7 apoE + 500 cholesterol + 1645 cholesterol-ester pool + H+ + 2165 PC-LD pool + 185 PE-LD pool + PI pool + 755 SM pool + 10385 TAG-VLDL pool => VLDL  (endoplasmic reticulum)

23. MAR05247
   chylomicron remnant => 2-lysolecithin pool + apoB48 + apoE + 2 cholesterol + 3 cholesterol-ester pool + 2 H+ + PC-LD pool + PE-LD pool + PI pool + PS-LD pool + SM pool + 90 TAG-chylomicron pool  (lysosome)

24. MAR05257
   fatty acid-LD-PC pool (liver tissue) => 0.0005 (10Z)-heptadecenoic acid + 0.0005 (11Z,14Z)-eicosadienoic acid + 0.0005 (11Z,14Z,17Z)-eicosatrienoic acid + 0.0005 (13Z)-eicosenoic acid + 0.0005 (13Z)-octadecenoic acid + 0.0005 (13Z,16Z)-docosadienoic acid + 0.0039 (4Z,7Z,10Z,13Z,16Z)-DPA + 0.0005 (6Z,9Z)-octadecadienoic acid + 0.0005 (6Z,9Z,12Z,15Z,18Z)-TPA + 0.0005 (6Z,9Z,12Z,15Z,18Z,21Z)-THA + 0.0005 (7Z)-octadecenoic acid + 0.0005 (7Z)-tetradecenoic acid + 0.0005 (9E)-tetradecenoic acid + 0.0005 (9Z,12Z,15Z,18Z)-TTA + 0.0005 (9Z,12Z,15Z,18Z,21Z)-TPA + 0.0005 10,13,16,19-docosatetraenoic acid + 0.0005 10,13,16-docosatriynoic acid + 0.0005 12,15,18,21-tetracosatetraenoic acid + 0.0005 13,16,19-docosatrienoic acid + 0.0005 7-palmitoleic acid + 0.0005 8,11-eicosadienoic acid + 0.0005 9-eicosenoic acid + 0.0005 9-heptadecylenic acid + 0.0011 adrenic acid + 0.0709 arachidonate + 0.0005 behenic acid + 0.0005 cerotic acid + 0.0005 cis-cetoleic acid + 0.0005 cis-erucic acid + 0.0005 cis-gondoic acid + 0.0271 cis-vaccenic acid + 0.0252 DHA + 0.0228 dihomo-gamma-linolenate + 0.0056 DPA + 0.0005 eicosanoate + 0.0005 elaidate + 0.0109 EPA + 0.0036 gamma-linolenate + 0.0005 heneicosanoic acid + 0.0005 lauric acid + 0.0005 lignocerate + 0.2479 linoleate + 0.0047 linolenate + 0.0005 margaric acid + 0.0005 mead acid + 0.0054 myristic acid + 0.0005 nervonic acid + 0.0005 nonadecylic acid + 0.1143 oleate + 0.0178 omega-3-arachidonic acid + 0.2781 palmitate + 0.0105 palmitolate + 0.0005 pentadecylic acid + 0.0005 physeteric acid + 0.1271 stearate + 0.0026 stearidonic acid + 0.0005 tricosanoic acid + 0.0005 tridecylic acid + 0.0005 ximenic acid  (endoplasmic reticulum)
   Evidence: PMID 16137923

25. Fatty acid pool formation and breakdown
   fatty acid pool <=> 0.0004 (10Z)-heptadecenoic acid + 0.0004 (11Z,14Z)-eicosadienoic acid + 0.0004 (11Z,14Z,17Z)-eicosatrienoic acid + 0.0004 (13Z)-eicosenoic acid + 0.0004 (13Z)-octadecenoic acid + 0.0004 (13Z,16Z)-docosadienoic acid + 0.0038 (4Z,7Z,10Z,13Z,16Z)-DPA + 0.0004 (6Z,9Z)-octadecadienoic acid + 0.0004 (6Z,9Z,12Z,15Z,18Z)-TPA + 0.0004 (6Z,9Z,12Z,15Z,18Z,21Z)-THA + 0.0004 (7Z)-octadecenoic acid + 0.0004 (7Z)-tetradecenoic acid + 0.0004 (9E)-tetradecenoic acid + 0.0004 (9Z,12Z,15Z,18Z)-TTA + 0.0004 (9Z,12Z,15Z,18Z,21Z)-TPA + 0.0004 10,13,16,19-docosatetraenoic acid + 0.0004 10,13,16-docosatriynoic acid + 0.0004 12,15,18,21-tetracosatetraenoic acid + 0.0004 13,16,19-docosatrienoic acid + 0.0004 7-palmitoleic acid + 0.0004 8,11-eicosadienoic acid + 0.0004 9-eicosenoic acid + 0.0004 9-heptadecylenic acid + 0.0014 adrenic acid + 0.1083 arachidonate + 0.0004 behenic acid + 0.0004 cerotic acid + 0.0004 cis-cetoleic acid + 0.0004 cis-erucic acid + 0.0004 cis-gondoic acid + 0.025 cis-vaccenic acid + 0.0278 DHA + 0.0215 dihomo-gamma-linolenate + 0.0059 DPA + 0.0004 eicosanoate + 0.0004 elaidate + 0.0116 EPA + 0.0029 gamma-linolenate + 0.0004 heneicosanoic acid + 0.0004 lauric acid + 0.0004 lignocerate + 0.1915 linoleate + 0.0084 linolenate + 0.0004 margaric acid + 0.0004 mead acid + 0.0133 myristic acid + 0.0004 nervonic acid + 0.0004 nonadecylic acid + 0.1545 oleate + 0.0115 omega-3-arachidonic acid + 0.222 palmitate + 0.0219 palmitolate + 0.0004 pentadecylic acid + 0.0004 physeteric acid + 0.1498 stearate + 0.0025 stearidonic acid + 0.0004 tricosanoic acid + 0.0004 tridecylic acid + 0.0004 ximenic acid  (endoplasmic reticulum)

26. MAR09022
   TAG-extraction => 0.5 TAG-chylomicron pool + 0.5 TAG-VLDL pool  (extracellular)

27. MAR00031
   0.19 1,2-diacylglycerol-LD-TAG pool + 0.0014 1-acyl-PE pool + 0.0024 1-radyl-2-acyl-sn-glycero-3-phosphocholine + 0.0006 2-lysolecithin pool + 0.005 cholesterol + 0.34 cholesterol-ester pool + 0.0008 O-1-alk-1-enyl-2-acyl-sn-glycero-3-phosphoethanolamine + 0.0092 PC-LD pool + 0.0034 PE-LD pool + 0.0016 PI pool + 0.0002 PS-LD pool + 0.0004 SM pool + 0.44 TAG-LD pool + 0.005 fatty acid pool => lipid droplet  (cytosol)
   Genes: V3C99_005029 or V3C99_015305

28. 1-acylglycerol-3-phosphate pool formation and breakdown
   1-acylglycerol-3P pool <=> 0.0004 1-acylglycerol-3P-10,13,16,19-doco + 0.0004 1-acylglycerol-3P-10,13,16-docosa + 0.0004 1-acylglycerol-3P-10-heptade + 0.0004 1-acylglycerol-3P-11,14,17-eico + 0.0004 1-acylglycerol-3P-11,14-eicosa + 0.0004 1-acylglycerol-3P-11-docose + 0.0004 1-acylglycerol-3P-11-eico + 0.0004 1-acylglycerol-3P-12,15,18,21-tetra + 0.0004 1-acylglycerol-3P-13,16,19-doco + 0.0004 1-acylglycerol-3P-13,16-docosa + 0.0004 1-acylglycerol-3P-13-docose + 0.0004 1-acylglycerol-3P-13-eicose + 0.0004 1-acylglycerol-3P-13-octade + 0.0004 1-acylglycerol-3P-15-tetra + 0.0278 1-acylglycerol-3P-4,7,10,13,16,19-doco + 0.0038 1-acylglycerol-3P-4,7,10,13,16-docosa + 0.0116 1-acylglycerol-3P-5,8,11,14,17-eico + 0.0004 1-acylglycerol-3P-5,8,11-eico + 0.0004 1-acylglycerol-3P-5-tetrade + 0.0004 1-acylglycerol-3P-6,9,12,15,18,21-tetra + 0.0004 1-acylglycerol-3P-6,9,12,15,18-tetraco + 0.0025 1-acylglycerol-3P-6,9,12,15-octa + 0.0004 1-acylglycerol-3P-6,9-octa + 0.0059 1-acylglycerol-3P-7,10,13,16,19-docosa + 0.0014 1-acylglycerol-3P-7,10,13,16-docosa + 0.0004 1-acylglycerol-3P-7-hexade + 0.0004 1-acylglycerol-3P-7-octade + 0.0004 1-acylglycerol-3P-7-tetrade + 0.0115 1-acylglycerol-3P-8,11,14,17-eico + 0.0004 1-acylglycerol-3P-8,11-eico + 0.0004 1-acylglycerol-3P-9,12,15,18,21-tetra + 0.0004 1-acylglycerol-3P-9,12,15,18-tetraco + 0.0004 1-acylglycerol-3P-9-eicose + 0.0004 1-acylglycerol-3P-9-heptade + 0.0004 1-acylglycerol-3P-9-octade + 0.0004 1-acylglycerol-3P-9-tetrade + 0.1083 1-acylglycerol-3P-arach + 0.025 1-acylglycerol-3P-cis-vac + 0.0215 1-acylglycerol-3P-dihomo-gamma + 0.0004 1-acylglycerol-3P-docosa + 0.0004 1-acylglycerol-3P-eico + 0.0029 1-acylglycerol-3P-gamma-lin + 0.0004 1-acylglycerol-3P-heneico + 0.0004 1-acylglycerol-3P-heptade + 0.0004 1-acylglycerol-3P-hexacosa + 0.0004 1-acylglycerol-3P-hexecose + 0.0004 1-acylglycerol-3P-laur + 0.1915 1-acylglycerol-3P-lin + 0.0084 1-acylglycerol-3P-linolen + 0.0133 1-acylglycerol-3P-myrist + 0.0004 1-acylglycerol-3P-nanode + 0.1545 1-acylglycerol-3P-ol + 0.222 1-acylglycerol-3P-palm + 0.0219 1-acylglycerol-3P-palmn + 0.0004 1-acylglycerol-3P-pentade + 0.1498 1-acylglycerol-3P-stea + 0.0004 1-acylglycerol-3P-tetraco + 0.0004 1-acylglycerol-3P-trico + 0.0004 1-acylglycerol-3P-tridec  (cytosol)

29. MAR00555
   0.0001 1-acylglycerol-3P-10,13,16,19-doco + 0.0001 1-acylglycerol-3P-10,13,16-docosa + 0.0001 1-acylglycerol-3P-10-heptade + 0.0001 1-acylglycerol-3P-11,14,17-eico + 0.0001 1-acylglycerol-3P-11,14-eicosa + 0.0001 1-acylglycerol-3P-11-docose + 0.0001 1-acylglycerol-3P-11-eico + 0.0001 1-acylglycerol-3P-12,15,18,21-tetra + 0.0001 1-acylglycerol-3P-13,16,19-doco + 0.0001 1-acylglycerol-3P-13,16-docosa + 0.0001 1-acylglycerol-3P-13-docose + 0.0001 1-acylglycerol-3P-13-eicose + 0.0001 1-acylglycerol-3P-13-octade + 0.0001 1-acylglycerol-3P-15-tetra + 0.0005 1-acylglycerol-3P-4,7,10,13,16,19-doco + 0.0001 1-acylglycerol-3P-4,7,10,13,16-docosa + 0.0013 1-acylglycerol-3P-5,8,11,14,17-eico + 0.0001 1-acylglycerol-3P-5,8,11-eico + 0.0001 1-acylglycerol-3P-5-tetrade + 0.0001 1-acylglycerol-3P-6,9,12,15,18,21-tetra + 0.0001 1-acylglycerol-3P-6,9,12,15,18-tetraco + 0.0028 1-acylglycerol-3P-6,9,12,15-octa + 0.0001 1-acylglycerol-3P-6,9-octa + 0.0017 1-acylglycerol-3P-7,10,13,16,19-docosa + 0.0001 1-acylglycerol-3P-7,10,13,16-docosa + 0.0286 1-acylglycerol-3P-7-hexade + 0.0001 1-acylglycerol-3P-7-octade + 0.0001 1-acylglycerol-3P-7-tetrade + 0.0001 1-acylglycerol-3P-8,11,14,17-eico + 0.0001 1-acylglycerol-3P-8,11-eico + 0.0001 1-acylglycerol-3P-9,12,15,18,21-tetra + 0.0001 1-acylglycerol-3P-9,12,15,18-tetraco + 0.0001 1-acylglycerol-3P-9-eicose + 0.0001 1-acylglycerol-3P-9-heptade + 0.0001 1-acylglycerol-3P-9-octade + 0.0001 1-acylglycerol-3P-9-tetrade + 0.0024 1-acylglycerol-3P-arach + 0.0208 1-acylglycerol-3P-cis-vac + 0.0013 1-acylglycerol-3P-dihomo-gamma + 0.0001 1-acylglycerol-3P-docosa + 0.0001 1-acylglycerol-3P-eico + 0.0048 1-acylglycerol-3P-gamma-lin + 0.0001 1-acylglycerol-3P-heneico + 0.0001 1-acylglycerol-3P-heptade + 0.0001 1-acylglycerol-3P-hexacosa + 0.0001 1-acylglycerol-3P-hexecose + 0.0001 1-acylglycerol-3P-laur + 0.0741 1-acylglycerol-3P-lin + 0.0037 1-acylglycerol-3P-linolen + 0.0096 1-acylglycerol-3P-myrist + 0.0001 1-acylglycerol-3P-nanode + 0.122 1-acylglycerol-3P-ol + 0.64 1-acylglycerol-3P-palm + 0.0001 1-acylglycerol-3P-palmn + 0.0001 1-acylglycerol-3P-pentade + 0.082 1-acylglycerol-3P-stea + 0.0001 1-acylglycerol-3P-tetraco + 0.0001 1-acylglycerol-3P-trico + 0.0001 1-acylglycerol-3P-tridec => 1-acylglycerol-3P-LD-TG1 pool (liver tissue)  (cytosol)
   Evidence: PMID 16137923

30. MAR00556
   0.0005 1-acylglycerol-3P-10,13,16,19-doco + 0.0005 1-acylglycerol-3P-10,13,16-docosa + 0.0005 1-acylglycerol-3P-10-heptade + 0.0005 1-acylglycerol-3P-11,14,17-eico + 0.0005 1-acylglycerol-3P-11,14-eicosa + 0.0005 1-acylglycerol-3P-11-docose + 0.0005 1-acylglycerol-3P-11-eico + 0.0005 1-acylglycerol-3P-12,15,18,21-tetra + 0.0005 1-acylglycerol-3P-13,16,19-doco + 0.0005 1-acylglycerol-3P-13,16-docosa + 0.0005 1-acylglycerol-3P-13-docose + 0.0005 1-acylglycerol-3P-13-eicose + 0.0005 1-acylglycerol-3P-13-octade + 0.0005 1-acylglycerol-3P-15-tetra + 0.0252 1-acylglycerol-3P-4,7,10,13,16,19-doco + 0.0039 1-acylglycerol-3P-4,7,10,13,16-docosa + 0.0109 1-acylglycerol-3P-5,8,11,14,17-eico + 0.0005 1-acylglycerol-3P-5,8,11-eico + 0.0005 1-acylglycerol-3P-5-tetrade + 0.0005 1-acylglycerol-3P-6,9,12,15,18,21-tetra + 0.0005 1-acylglycerol-3P-6,9,12,15,18-tetraco + 0.0026 1-acylglycerol-3P-6,9,12,15-octa + 0.0005 1-acylglycerol-3P-6,9-octa + 0.0056 1-acylglycerol-3P-7,10,13,16,19-docosa + 0.0011 1-acylglycerol-3P-7,10,13,16-docosa + 0.0105 1-acylglycerol-3P-7-hexade + 0.0005 1-acylglycerol-3P-7-octade + 0.0005 1-acylglycerol-3P-7-tetrade + 0.0178 1-acylglycerol-3P-8,11,14,17-eico + 0.0005 1-acylglycerol-3P-8,11-eico + 0.0005 1-acylglycerol-3P-9,12,15,18,21-tetra + 0.0005 1-acylglycerol-3P-9,12,15,18-tetraco + 0.0005 1-acylglycerol-3P-9-eicose + 0.0005 1-acylglycerol-3P-9-heptade + 0.0005 1-acylglycerol-3P-9-octade + 0.0005 1-acylglycerol-3P-9-tetrade + 0.0709 1-acylglycerol-3P-arach + 0.0271 1-acylglycerol-3P-cis-vac + 0.0228 1-acylglycerol-3P-dihomo-gamma + 0.0005 1-acylglycerol-3P-docosa + 0.0005 1-acylglycerol-3P-eico + 0.0036 1-acylglycerol-3P-gamma-lin + 0.0005 1-acylglycerol-3P-heneico + 0.0005 1-acylglycerol-3P-heptade + 0.0005 1-acylglycerol-3P-hexacosa + 0.0005 1-acylglycerol-3P-hexecose + 0.0005 1-acylglycerol-3P-laur + 0.2479 1-acylglycerol-3P-lin + 0.0047 1-acylglycerol-3P-linolen + 0.0054 1-acylglycerol-3P-myrist + 0.0005 1-acylglycerol-3P-nanode + 0.1143 1-acylglycerol-3P-ol + 0.2781 1-acylglycerol-3P-palm + 0.0005 1-acylglycerol-3P-palmn + 0.0005 1-acylglycerol-3P-pentade + 0.1271 1-acylglycerol-3P-stea + 0.0005 1-acylglycerol-3P-tetraco + 0.0005 1-acylglycerol-3P-trico + 0.0005 1-acylglycerol-3P-tridec => 1-acylglycerol-3P-LD-PC pool (liver tissue)  (cytosol)
   Evidence: PMID 16137924

31. MAR00557
   0.0005 1-acylglycerol-3P-10,13,16,19-doco + 0.0005 1-acylglycerol-3P-10,13,16-docosa + 0.0005 1-acylglycerol-3P-10-heptade + 0.0005 1-acylglycerol-3P-11,14,17-eico + 0.0005 1-acylglycerol-3P-11,14-eicosa + 0.0005 1-acylglycerol-3P-11-docose + 0.0005 1-acylglycerol-3P-11-eico + 0.0005 1-acylglycerol-3P-12,15,18,21-tetra + 0.0005 1-acylglycerol-3P-13,16,19-doco + 0.0005 1-acylglycerol-3P-13,16-docosa + 0.0005 1-acylglycerol-3P-13-docose + 0.0005 1-acylglycerol-3P-13-eicose + 0.0005 1-acylglycerol-3P-13-octade + 0.0005 1-acylglycerol-3P-15-tetra + 0.0459 1-acylglycerol-3P-4,7,10,13,16,19-doco + 0.0052 1-acylglycerol-3P-4,7,10,13,16-docosa + 0.0221 1-acylglycerol-3P-5,8,11,14,17-eico + 0.0005 1-acylglycerol-3P-5,8,11-eico + 0.0005 1-acylglycerol-3P-5-tetrade + 0.0005 1-acylglycerol-3P-6,9,12,15,18,21-tetra + 0.0005 1-acylglycerol-3P-6,9,12,15,18-tetraco + 0.0025 1-acylglycerol-3P-6,9,12,15-octa + 0.0005 1-acylglycerol-3P-6,9-octa + 0.0067 1-acylglycerol-3P-7,10,13,16,19-docosa + 0.0007 1-acylglycerol-3P-7,10,13,16-docosa + 0.0327 1-acylglycerol-3P-7-hexade + 0.0005 1-acylglycerol-3P-7-octade + 0.0005 1-acylglycerol-3P-7-tetrade + 0.0163 1-acylglycerol-3P-8,11,14,17-eico + 0.0005 1-acylglycerol-3P-8,11-eico + 0.0005 1-acylglycerol-3P-9,12,15,18,21-tetra + 0.0005 1-acylglycerol-3P-9,12,15,18-tetraco + 0.0005 1-acylglycerol-3P-9-eicose + 0.0005 1-acylglycerol-3P-9-heptade + 0.0005 1-acylglycerol-3P-9-octade + 0.0005 1-acylglycerol-3P-9-tetrade + 0.2125 1-acylglycerol-3P-arach + 0.0285 1-acylglycerol-3P-cis-vac + 0.0411 1-acylglycerol-3P-dihomo-gamma + 0.0005 1-acylglycerol-3P-docosa + 0.0005 1-acylglycerol-3P-eico + 0.0011 1-acylglycerol-3P-gamma-lin + 0.0005 1-acylglycerol-3P-heneico + 0.0005 1-acylglycerol-3P-heptade + 0.0005 1-acylglycerol-3P-hexacosa + 0.0005 1-acylglycerol-3P-hexecose + 0.0005 1-acylglycerol-3P-laur + 0.1312 1-acylglycerol-3P-lin + 0.0166 1-acylglycerol-3P-linolen + 0.0319 1-acylglycerol-3P-myrist + 0.0005 1-acylglycerol-3P-nanode + 0.0619 1-acylglycerol-3P-ol + 0.1243 1-acylglycerol-3P-palm + 0.0005 1-acylglycerol-3P-palmn + 0.0005 1-acylglycerol-3P-pentade + 0.1983 1-acylglycerol-3P-stea + 0.0005 1-acylglycerol-3P-tetraco + 0.0005 1-acylglycerol-3P-trico + 0.0005 1-acylglycerol-3P-tridec => 1-acylglycerol-3P-LD-PE pool (liver tissue)  (cytosol)
   Evidence: PMID 16137925